Organism: Strigamia maritima. Proteins placed by automatic annotation (unreviewed entries).

Sub-pathway: L-methionine from L-homocysteine (MetH route)
Step 1 of 1: methionine synthase (EC 2.1.1.13). Genes: SMAR012907 (T1JGD5)
  (6S)-5-methyl-5,6,7,8-tetrahydrofolate + L-homocysteine = (6S)-5,6,7,8-tetrahydrofolate + L-methionine [RHEA:11172]

Not placed at a step:
Other members. Genes: SMAR012664 (T1JFQ0)

Pathway: L-methionine biosynthesis via de novo pathway (amino-acid biosynthesis) in Strigamia maritima.
